O-Antigen nucleotide sugar biosynthesis - Mycolicibacterium aichiense
KEGG pathway maic00541
Organism: Mycolicibacterium aichiense (Prokaryotes > Bacteria > Actinomycetota > Mycolicibacterium)
The steps and any description are KEGG's general ones. This genome's genes are matched to them by orthology.
Class: Metabolism > Glycan biosynthesis and metabolism

dTDP-L-Rha biosynthesis, Glc-1P => dTDP-L-Rha (module M00793, complete in this genome):
1. D-Glucose 1-phosphate => dTDP-glucose. dTTP + D-Glucose 1-phosphate <=> Diphosphate + dTDP-glucose (R02328, EC 2.7.7.24). Catalysed by glucose-1-phosphate thymidylyltransferase: MAIC_40030, rmlA (MAIC_51550).
2. dTDP-glucose => dTDP-4-oxo-6-deoxy-D-glucose. dTDP-glucose <=> dTDP-4-oxo-6-deoxy-D-glucose + H2O (R06513, EC 4.2.1.46). Catalysed by dTDP-glucose 4,6-dehydratase: rmlB (MAIC_10600), rmlB1 (MAIC_40020).
3. dTDP-4-oxo-6-deoxy-D-glucose <=> dTDP-4-dehydro-beta-L-rhamnose (R06514, EC 5.1.3.13). Catalysed by dTDP-4-dehydrorhamnose 3,5-epimerase/reductase: MAIC_40010.
4. dTDP-4-dehydro-beta-L-rhamnose => dTDP-L-rhamnose. dTDP-L-rhamnose + NADP+ <=> dTDP-4-dehydro-beta-L-rhamnose + NADPH + H+ (R02777, EC 1.1.1.133). Catalysed by dTDP-4-dehydrorhamnose reductase: rmlD (MAIC_12990); dTDP-4-dehydrorhamnose 3,5-epimerase/reductase: MAIC_40010.

GDP-D-Rha biosynthesis, GDP-Man => GDP-D-Rha (module M01018, complete in this genome):
1. GDP-mannose => GDP-4-dehydro-6-deoxy-D-mannose. GDP-mannose <=> GDP-4-dehydro-6-deoxy-D-mannose + H2O (R00888, EC 4.2.1.47). Catalysed by GDPmannose 4,6-dehydratase: gmd (MAIC_46410).
2. GDP-4-dehydro-6-deoxy-D-mannose => GDP-6-deoxy-D-mannose. GDP-6-deoxy-D-mannose + NAD+ <=> GDP-4-dehydro-6-deoxy-D-mannose + NADH + H+ (R03397, EC 1.1.1.281). Catalysed by GDP-4-dehydro-6-deoxy-D-mannose reductase: rmd (MAIC_46420). Alternatively: GDP-6-deoxy-D-mannose + NADP+ <=> GDP-4-dehydro-6-deoxy-D-mannose + NADPH + H+ (R03399, EC 1.1.1.281). Catalysed by GDP-4-dehydro-6-deoxy-D-mannose reductase: rmd.

Further reactions:
  UDP-glucose => UDP-glucuronate. UDP-glucose + H2O + 2 NAD+ <=> UDP-glucuronate + 2 NADH + 2 H+ (R00286, EC 1.1.1.22). Catalysed by UDPglucose 6-dehydrogenase: MAIC_46540, MAIC_51580.
  D-Glucose 1-phosphate <=> UDP-glucose. UTP + D-Glucose 1-phosphate <=> Diphosphate + UDP-glucose (R00289, EC 2.7.7.9). Catalysed by UTP--glucose-1-phosphate uridylyltransferase: galU (MAIC_09750).
  N-Acetyl-alpha-D-glucosamine 1-phosphate => UDP-N-acetyl-alpha-D-glucosamine. UTP + N-Acetyl-alpha-D-glucosamine 1-phosphate <=> Diphosphate + UDP-N-acetyl-alpha-D-glucosamine (R00416, EC 2.7.7.23). Catalysed by bifunctional UDP-N-acetylglucosamine pyrophosphorylase / glucosamine-1-phosphate N-acetyltransferase: glmU (MAIC_10410).

Other genes on the map:
  galE1 (MAIC_04380): UDP-glucose 4-epimerase [K01784; EC 5.1.3.2]
  galE_1 (MAIC_12500): UDP-glucose 4-epimerase GalE [K01784; EC 5.1.3.2]
  MAIC_48750: hypothetical protein [K01784; EC 5.1.3.2]
  glf (MAIC_02040): UDP-galactopyranose mutase [K01854; EC 5.4.99.9]
  MAIC_45110: dehydratase [K08679; EC 5.1.3.6]
  manA (MAIC_13100): mannose-6-phosphate isomerase, class I [K01809; EC 5.3.1.8]
  pmmB (MAIC_12440): phosphomannomutase PmmB [K01840; EC 5.4.2.8]
  manB_2 (MAIC_13080): phosphomannomutase/phosphoglucomutase [K01840; EC 5.4.2.8]

Modules complete in this genome:
  dTDP-L-Rha biosynthesis, Glc-1P => dTDP-L-Rha (M00793)
  GDP-D-Rha biosynthesis, GDP-Man => GDP-D-Rha (M01018)
